seleno-amino acid detoxification and volatilization I

Organism: Zea mays Ki3
Source: MaizeGDB_E2P2_Ki3 E2P2 pathway table (computationally predicted pathway/genome database)

Reaction steps:
1. S-adenosyl-L-methionine + L-selenomethionine => S-adenosyl-L-homocysteine + Se-methyl-Se-L-methionine (EC 2.1.1.12; RXN-11062)
   enzyme: methionine S-methyltransferase, encoded by Zm00029ab371560
2. Se-methyl-Se-L-methionine + H2O => dimethyl selenide + 2-oxobutanoate + ammonium + H+ (EC 4.4.1.11; RXN-11064)
   no enzyme is linked to this step in the database

Genes (1): Zm00029ab371560

Identifier: PWY-6931
Synonyms: Se volatilization I; Se-compound volatilization I; Se-amino acid detoxification and volatilization I; dimethyl selenide biosynthesis |
Pathway class: Seleno-Amino Acid Detoxification
Linked pathways: dimethyl selenide -> released as a volatile; L-selenomethionine -> seleno-amino acid biosynthesis (plants); hydrogen selenide -> selenate reduction
Evidence in the reference record: experimental
References: PMID 15258164, 15245920, 1260159, 12376649, 15941393

Summary (from the reference record of this pathway):
General Background Selenium is an essential micronutrient for animals and humans but has not yet been proven to be an essential micronutrient for land plants [PMID 11683552, 16307305]. There is evidence, however, of Chlamydomonas proteins that contains a selenocysteine residue suggesting that algal species might also require Se0 [PMID 17105189, 12110581]. The health requirement of Se0 for humans and animals can be met by crops and forage plants that contain selenocompounds. Helianthus annuus among the oilseed crops was shown to be a good source for this micronutrient [PMID 15012198]. In addition, there is evidence that certain seleno-compounds, including selenomethionine and selenomethylselenocysteine, have anti-carcinogenic properties [PMID 14748935]. Despite its importance as a micronutrient, higher concentrations of Se0 are toxic to humans, other animals, and plants largely because transporters and enzymes involved in sulfur and sulfo-compound metabolism can often erroneously substitute Se0 for sulfur and can misincorporate seleno-amino acids into proteins [PMID 21913064, 12753978, 16661781]. In general, plants take up both selenate and selenite from soil. A series of reduction steps converts selenate to selenide / hydrogen selenide and this is assimilated into the seleno-amino acids selenocysteine and selenomethionine [PMID 19309459]. In Se accumulator plants, these seleno-amino acids may be modified to create storage compounds that are presumably sequestered in the vacuoles. Seasonal weeds like Silene gallica and Avena sterilis ludoviciana along with perennial weeds like Cirsium arvense employ this strategy and accumulate high amounts of Se0 in organic seleno-compounds [PMID 19800657]. Se accumulation can help to protect plants against attacks by prairie dogs, insects, and fungi (see refs in [PMID 21628258]). Other plants, like Arabidopsis thaliana col generate seleno-compounds as well, but rather than storing them, they transform them into less toxic volatile compounds such as dimethyl selenide (DMSe) that can then be released from the plants [PMID 10759525]. This process is also called phytovolatilization [PMID 19656903]. While these strategies directly benefit the plants that employ them, they can also be put to use for the phytoremediation of seleniferous soils that contain dangerously high amounts of Se0. Numerous insights into endogenous seleno-compound metabolism in plants have been gained through efforts to engineer plants that show improved selenium phytoremediation abilities [PMID 15005814, 19800657, 19893365, 17445958, 10759525]. About This Pathway To reduce the risk of misincorporating selenomethionine into proteins, this compound can be methylated to form the non-coding seleno-amino acid Se-methyl-Se-methionine. Some Se hyperaccumulating plants may sequester this compound. Both Se-non-accumulators and accumulators may also further metabolize Se-methyl-Se-methionine to produce the volatile dimethyl selenide. This could occur in at least two manners. In the hyperaccumulator Spartina species, this may occur in a four-step process that involves the formation of the intermediate compound 3-dimethylselenopropionaldehyde. However, this intermediate is not likely produced in Arabidopsis and many other plants. Therefore, this one-step variant has been proposed. Formation of dimethyl selenide may be catalyzed by a putative methylmethionine / Se-methyl-Se-methionine hydrolase in Arabidopsis thaliana and other plants, but no such enzyme has been identified or characterized yet, particularly with respect to seleno-compound metabolism [PMID 12376649]. It is also possible that this reaction may happen spontaneously through chemical decomposition, but this would be expected to occur very slowly at physiological pH. Roots may be the primary site of dimethyl selenide production (see citations in [PMID 9701603]).
